L-histidine biosynthesis in Planosporangium flavigriseum

Class: Amino-acid biosynthesis. Proteins placed by automatic annotation (unreviewed entries).

Sub-pathway: L-histidine from 5-phospho-alpha-D-ribose 1-diphosphate
Step 1 of 9: ATP phosphoribosyltransferase (EC 2.4.2.17). Genes: hisG (Pfl04_36830, A0A8J3LWW1)
  1-(5-phospho-beta-D-ribosyl)-ATP + diphosphate = 5-phospho-alpha-D-ribose 1-diphosphate + ATP [RHEA:18473]
Step 2 of 9: phosphoribosyl-ATP diphosphatase (EC 3.6.1.31). Genes: hisE (Pfl04_36840, A0A8J3LXQ3)
  1-(5-phospho-beta-D-ribosyl)-ATP + H2O = 1-(5-phospho-beta-D-ribosyl)-5'-AMP + diphosphate + H(+) [RHEA:22828]
Step 3 of 9: phosphoribosyl-AMP cyclohydrolase (EC 3.5.4.19); phosphoribosyl-ATP diphosphatase (EC 3.6.1.31). Genes: hisI (Pfl04_08500, A0A8J3PM24)
  1-(5-phospho-beta-D-ribosyl)-5'-AMP + H2O = 1-(5-phospho-beta-D-ribosyl)-5-[(5-phospho-beta-D-ribosylamino)methylideneamino]imidazole-4-carboxamide [RHEA:20049]
  1-(5-phospho-beta-D-ribosyl)-ATP + H2O = 1-(5-phospho-beta-D-ribosyl)-5'-AMP + diphosphate + H(+) [RHEA:22828]
Step 4 of 9: 1-(5-phosphoribosyl)-5-[(5-phosphoribosylamino)methylideneamino]imidazole-4-carboxamide isomerase (EC 5.3.1.16). Genes: priA_1 (Pfl04_08630, A0A8J3LR62)
  1-(5-phospho-beta-D-ribosyl)-5-[(5-phospho-beta-D-ribosylamino)methylideneamino]imidazole-4-carboxamide = 5-[(5-phospho-1-deoxy-D-ribulos-1-ylimino)methylamino]-1-(5-phospho-beta-D-ribosyl)imidazole-4-carboxamide [RHEA:15469]
Step 5 of 9: imidazole glycerol-phosphate synthase (EC 4.3.2.10). Genes: hisF (Pfl04_08620, A0A8J3LFL2)
  5-[(5-phospho-1-deoxy-D-ribulos-1-ylimino)methylamino]-1-(5-phospho-beta-D-ribosyl)imidazole-4-carboxamide + L-glutamine = D-erythro-1-(imidazol-4-yl)glycerol 3-phosphate + 5-amino-1-(5-phospho-beta-D-ribosyl)imidazole-4-carboxamide + L-glutamate + H(+) [RHEA:24793]
Step 5 of 9: imidazole glycerol-phosphate synthase (EC 4.3.2.10); glutaminase (EC 3.5.1.2). Genes: hisH (Pfl04_08650, A0A8J3PM28)
  5-[(5-phospho-1-deoxy-D-ribulos-1-ylimino)methylamino]-1-(5-phospho-beta-D-ribosyl)imidazole-4-carboxamide + L-glutamine = D-erythro-1-(imidazol-4-yl)glycerol 3-phosphate + 5-amino-1-(5-phospho-beta-D-ribosyl)imidazole-4-carboxamide + L-glutamate + H(+) [RHEA:24793]
  L-glutamine + H2O = L-glutamate + NH4(+) [RHEA:15889]
Step 6 of 9: imidazoleglycerol-phosphate dehydratase (EC 4.2.1.19). Genes: hisB (Pfl04_08660, A0A8J3LGB0)
  D-erythro-1-(imidazol-4-yl)glycerol 3-phosphate = 3-(imidazol-4-yl)-2-oxopropyl phosphate + H2O [RHEA:11040]
Step 7 of 9: histidinol-phosphate transaminase (EC 2.6.1.9). Genes: hisC_1 (Pfl04_08670, A0A8J3LKT4)
  L-histidinol phosphate + 2-oxoglutarate = 3-(imidazol-4-yl)-2-oxopropyl phosphate + L-glutamate [RHEA:23744]
Step 8 of 9: histidinol-phosphatase (EC 3.1.3.15). Genes: hisN (Pfl04_32320, A0A8J3LKE4)
  L-histidinol phosphate + H2O = L-histidinol + phosphate [RHEA:14465]
Step 9 of 9: histidinol dehydrogenase (EC 1.1.1.23). Genes: hisD (Pfl04_08680, A0A8J3LJI4)
  L-histidinol + 2 NAD(+) + H2O = L-histidine + 2 NADH + 3 H(+) [RHEA:20641]
